A KEGG organism pathway
Organism: Treponema brennaborense (Prokaryotes > Bacteria > Spirochaetota > Treponema)
Projected from a reference pathway through KEGG orthologs, so not all of it need apply to this organism.

## Interactions and regulation (reference wiring, genes placed by orthology)
- Orthophosphate is linked to Trebr_0167 [phoR] (relation type not given).
- Trebr_0167 [phoR] activates Trebr_0165 [phoB1]/Trebr_0168 [phoB1] by phosphorylation.
- Trebr_0165 [phoB1]/Trebr_0168 [phoB1] induces expression of Trebr_2121 [ALP].
- The complex of Trebr_0105 [cheA]/Trebr_0762 [cheA]/Trebr_1491 [cheA] + Trebr_0862 [mcp] group (Trebr_0862 [mcp], Trebr_0900 [mcp], Trebr_0335 [mcp], Trebr_0345 [mcp], Trebr_0505 [mcp], Trebr_0268 [mcp], Trebr_0456 [mcp], Trebr_0457 [mcp], Trebr_0575 [mcp], Trebr_2419 [mcp], Trebr_1108 [mcp], Trebr_2195 [mcp], Trebr_1488 [mcp], Trebr_1489 [mcp], Trebr_1178 [mcp], Trebr_2044 [mcp], Trebr_2144 [mcp], Trebr_1288 [mcp], Trebr_1794 [mcp]) + Trebr_0100 [cheW] group (Trebr_0100 [cheW], Trebr_0101 [cheW], Trebr_0107 [cheW], Trebr_0763 [cheW], Trebr_1257 [cheW]) activates Trebr_0194 [cheY]/Trebr_0102 [cheY]/Trebr_0765 [cheY] and Trebr_0103 [cheB]/Trebr_0720 [cheB]/Trebr_1493 [cheB] by phosphorylation.
- Trebr_0103 [cheB]/Trebr_0720 [cheB]/Trebr_1493 [cheB] inhibits Trebr_0862 [mcp] group by demethylation.
- Trebr_0104 [cheR]/Trebr_0719 [cheR]/Trebr_1492 [cheR] activates Trebr_0862 [mcp] group by methylation.
- Trebr_0322 [yesM] group (Trebr_0322 [yesM], Trebr_2532 [yesM], Trebr_2483 [yesM], Trebr_1229 [yesM]) activates Trebr_0713 [yesN] group (Trebr_0713 [yesN], Trebr_0541 [yesN], Trebr_2531 [yesN], Trebr_2482 [yesN], Trebr_1228 [yesN], Trebr_0321 [yesN]) by phosphorylation.
- Trebr_2501 [flgM] inhibits Trebr_1145 [fliA].

## Genes
- Trebr_0167: integral membrane sensor signal transduction histidine kinase [K07636; EC 2.7.13.3]
- Trebr_0165: two component transcriptional regulator, winged helix family [K07658]
- Trebr_0168: two component transcriptional regulator, winged helix family [K07658]
- Trebr_2121: alkaline phosphatase [K01077; EC 3.1.3.1]
- Trebr_0169: phosphate binding protein [K02040]
- Trebr_1691: protease Do [K04771; EC 3.4.21.107]
- Trebr_1544: flagellin domain protein [K02406]
- Trebr_1545: flagellin domain protein [K02406]
- Trebr_2413: flagellin domain protein [K02406]
- Trebr_1145: RNA polymerase, sigma 28 subunit, FliA/WhiG [K02405]
- Trebr_1603: MotA/TolQ/ExbB proton channel [K02556]
- Trebr_0001: Chromosomal replication initiator protein dnaA [K02313]
- Trebr_1435: peptidase M15B and M15C DD-carboxypeptidase VanY/endolysin [K07260; EC 3.4.17.14]
- Trebr_1853: carbon storage regulator, CsrA [K03563]
- Trebr_0398: glutamine synthetase catalytic region [K01915; EC 6.3.1.2]
- Trebr_0690: glutamine synthetase catalytic region [K01915; EC 6.3.1.2]
- Trebr_1719: Sigma 54 interacting domain protein [K07714]
- Trebr_0449: RNA polymerase, sigma 54 subunit, RpoN [K03092]
- Trebr_0104: MCP methyltransferase, CheR-type [K00575; EC 2.1.1.80]
- Trebr_0719: MCP methyltransferase, CheR-type [K00575; EC 2.1.1.80]
- Trebr_1492: MCP methyltransferase, CheR-type [K00575; EC 2.1.1.80]
- Trebr_0862: methyl-accepting chemotaxis sensory transducer [K03406]
- Trebr_0900: methyl-accepting chemotaxis sensory transducer [K03406]
- Trebr_0335: methyl-accepting chemotaxis sensory transducer with Cache sensor [K03406]
- Trebr_0345: methyl-accepting chemotaxis sensory transducer [K03406]
- Trebr_0505: methyl-accepting chemotaxis sensory transducer with Cache sensor [K03406]
- Trebr_0268: methyl-accepting chemotaxis sensory transducer [K03406]
- Trebr_0456: methyl-accepting chemotaxis sensory transducer [K03406]
- Trebr_0457: methyl-accepting chemotaxis sensory transducer [K03406]
- Trebr_0575: methyl-accepting chemotaxis sensory transducer [K03406]
- Trebr_2419: methyl-accepting chemotaxis sensory transducer [K03406]
- Trebr_1108: methyl-accepting chemotaxis sensory transducer [K03406]
- Trebr_2195: methyl-accepting chemotaxis sensory transducer [K03406]
- Trebr_1488: methyl-accepting chemotaxis sensory transducer [K03406]
- Trebr_1489: methyl-accepting chemotaxis sensory transducer [K03406]
- Trebr_1178: methyl-accepting chemotaxis sensory transducer with Cache sensor [K03406]
- Trebr_2044: methyl-accepting chemotaxis sensory transducer [K03406]
- Trebr_2144: methyl-accepting chemotaxis sensory transducer [K03406]
- Trebr_1288: methyl-accepting chemotaxis sensory transducer [K03406]
- Trebr_1794: methyl-accepting chemotaxis sensory transducer [K03406]
- Trebr_0100: CheW protein [K03408]
- Trebr_0101: CheW protein [K03408]
- Trebr_0107: CheW protein [K03408]
- Trebr_0763: MCP methyltransferase, CheR-type [K03408]
- Trebr_1257: CheW protein [K03408]
- Trebr_0105: CheA signal transduction histidine kinase [K03407; EC 2.7.13.3]
- Trebr_0762: CheA signal transduction histidine kinase [K03407; EC 2.7.13.3]
- Trebr_1491: CheA signal transduction histidine kinase [K03407; EC 2.7.13.3]
- Trebr_0194: response regulator receiver protein [K03413]
- Trebr_0102: response regulator receiver protein [K03413]
- Trebr_0765: response regulator receiver protein [K03413]
- Trebr_0103: response regulator receiver modulated CheB methylesterase [K03412; EC 3.1.1.61, 3.5.1.44]
- Trebr_0720: response regulator receiver modulated CheB methylesterase [K03412; EC 3.1.1.61, 3.5.1.44]
- Trebr_1493: CheB methylesterase [K03412; EC 3.1.1.61, 3.5.1.44]
- Trebr_0454: putative transcriptional regulator, Crp/Fnr family [K10914]
- Trebr_0322: integral membrane sensor signal transduction histidine kinase [K07718; EC 2.7.13.3]
- Trebr_2532: integral membrane sensor signal transduction histidine kinase [K07718; EC 2.7.13.3]
- Trebr_2483: integral membrane sensor signal transduction histidine kinase [K07718; EC 2.7.13.3]
- Trebr_1229: integral membrane sensor signal transduction histidine kinase [K07718; EC 2.7.13.3]
- Trebr_0713: two component transcriptional regulator, AraC family [K07720]
- Trebr_0541: two component transcriptional regulator, AraC family [K07720]
- Trebr_2531: two component transcriptional regulator, AraC family [K07720]
- Trebr_2482: two component transcriptional regulator, AraC family [K07720]
- Trebr_1228: two component transcriptional regulator, AraC family [K07720]
- Trebr_0321: two component transcriptional regulator, AraC family [K07720]
- Trebr_0930: Soluble ligand binding domain protein [K01991]
- Trebr_2551: hypothetical protein [K01051; EC 3.1.1.11]
- Trebr_1919: glycoside hydrolase family 5 [K01179; EC 3.2.1.4]
- Trebr_2501: flagellar biosynthesis anti-sigma factor protein FlgM [K02398]

## Compounds on the reference map, across all species
Oxygen; Orthophosphate; L-Glutamate; D-Glucose; Manganese; Oxaloacetate; Zinc cation; Succinate; L-Aspartate; L-Glutamine; Copper; Nitrite; D-Glucose 6-phosphate; Fumarate; (S)-Malate; Citrate; Acetoacetate; CO; Potassium cation; Nitrate; Hydrogen; Nickel; Magnesium cation; Ubiquinone; Nitric oxide; L-Noradrenaline; Nitrogen; L-Adrenaline; Menaquinone; L-Fucose; Trimethylamine N-oxide; Bacitracin; Tetrathionate; (3R)-3-Hydroxydodecanoyl-[acyl-carrier protein]; 2-Demethylmenaquinone; Fe-enterobactin; Vancomycin; Lead; Polymyxin B; N-(3-(S)-Hydroxybutyryl)homoserine lactone; 3-Hydroxy-palmitic acid methyl ester; Ramoplanin A2; Colistin sulfate; Fe3+; AI-2; 3',5'-Cyclic diGMP; CAI-1; 12-Methyltetradecanoic acid; cis-11-Methyl-2-dodecenoic acid; AIP-1; CSP; AIP-2; AIP-3; AIP-4; AgrD1 peptide

This pathway is Two-component system - Treponema brennaborense.
KEGG pathway tbe02020
Class: Environmental Information Processing > Signal transduction

Two-component signal transduction systems enable bacteria to sense, respond, and adapt to changes in their environment or in their intracellular state. Each two-component system consists of a sensor protein-histidine kinase (HK) and a response regulator (RR). In the prototypical two-component pathway, the sensor HK phosphorylates its own conserved His residue in response to a signal(s) in the environment. Subsequently, the phosphoryl group of HK is transferred onto a specific Asp residue on the RR. The activated RR can then effect changes in cellular physiology, often by regulating gene expression. Two-component pathways thus often enable cells to sense and respond to stimuli by inducing changes in transcription.

## Related pathways
- Oxidative phosphorylation; Peptidoglycan biosynthesis; Nitrogen metabolism; Bacterial chemotaxis; Flagellar assembly; Bacterial secretion system
